# 17-alpha-hydroxylase deficiency pathway

Organism: Rattus rattus
Source: Rat Genome Database Pathway Ontology annotations
Evidence codes: ISO sequence orthology

A form of congenital hyperplasia resulting from defects in the CYP17A1 gene.

Genes annotated directly: ISO from SMPDB (6):
- LOC116893814 (steroid 17-alpha-hydroxylase/17,20 lyase)
- Hsd11b1 (hydroxysteroid 11-beta dehydrogenase 1)
- Akr1d1 (aldo-keto reductase family 1 member D1)
- LOC116886837 (steroid 21-hydroxylase)
- LOC116907775 (cholesterol side-chain cleavage enzyme, mitochondrial)
- Hsd11b2 (hydroxysteroid 11-beta dehydrogenase 2)

Identifier: PW:0002166
Parent terms: is a congenital adrenal hyperplasia pathway
